MapMan bin: Coenzyme metabolism > tetrapyrrol biosynthesis > heme biosynthesis and modification > phytochromobilin synthase
Species: Glycine max
Database: MapMan bin assignment (PLAZA 5.0)
Identifier: 7.12.5.3
Parent bin: Coenzyme metabolism > tetrapyrrol biosynthesis > heme biosynthesis and modification

Genes assigned to this bin (2):
- Glyma.14G009100
- LOC100791053 (phytochromobilin:ferredoxin oxidoreductase, chloroplastic)
